Biotin biosynthesis in Caldicellulosiruptor hydrothermalis 108

Class: Cofactor biosynthesis. Proteins placed by automatic annotation (unreviewed entries).

Sub-pathway: 7,8-diaminononanoate from 8-amino-7-oxononanoate (SAM route)
Step 1 of 1: adenosylmethionine--8-amino-7-oxononanoate transaminase (EC 2.6.1.62). Genes: bioA (Calhy_0299, E4QB69)
  (8S)-8-amino-7-oxononanoate + S-adenosyl-L-methionine = S-adenosyl-4-methylsulfanyl-2-oxobutanoate + (7R,8S)-7,8-diammoniononanoate [RHEA:16861]

Sub-pathway: biotin from 7,8-diaminononanoate
Step 1 of 2: dethiobiotin synthase (EC 6.3.3.3). Genes: bioD (Calhy_0298, E4QB68)
  (7R,8S)-7,8-diammoniononanoate + CO2 + ATP = (4R,5S)-dethiobiotin + ADP + phosphate + 3 H(+) [RHEA:15805]
Step 2 of 2: biotin synthase (EC 2.8.1.6). Genes: bioB (Calhy_0300, E4QB70)
  (4R,5S)-dethiobiotin + (sulfur carrier)-SH + 2 reduced [2Fe-2S]-[ferredoxin] + 2 S-adenosyl-L-methionine = (sulfur carrier)-H + biotin + 2 5'-deoxyadenosine + 2 L-methionine + 2 oxidized [2Fe-2S]-[ferredoxin] [RHEA:22060]
